Organism: Zea mays CML69
Source: MaizeGDB_E2P2_CML69 E2P2 pathway table (computationally predicted pathway/genome database)

Reaction steps:
1. (7,8-dihydropterin-6-yl)methyl diphosphate + 4-aminobenzoate => 7,8-dihydropteroate + diphosphate (EC 2.5.1.15)
   enzyme: dihydropteroate synthase, encoded by Zm00020ab324560
2. L-glutamate + 7,8-dihydropteroate + ATP => H+ + 7,8-dihydrofolate monoglutamate + phosphate + ADP (EC 6.3.2.12)
   enzyme: dihydrofolate synthase, encoded by Zm00020ab138600, Zm00020ab416320
3. a 7,8-dihydrofolate + NADPH + H+ => a tetrahydrofolate + NADP+ (EC 1.5.1.3)
   enzyme: dihydrofolate reductase, encoded by Zm00020ab027190, Zm00020ab082280, Zm00020ab112340, Zm00020ab113430, Zm00020ab171430, Zm00020ab181820, Zm00020ab335540

Genes (10): Zm00020ab324560, Zm00020ab138600, Zm00020ab416320, Zm00020ab027190, Zm00020ab082280, Zm00020ab112340, Zm00020ab113430, Zm00020ab171430, Zm00020ab181820, Zm00020ab335540

Pathway name: tetrahydrofolate biosynthesis

Identifier: PWY-6614
Synonyms: folic acid biosynthesis I; folate biosynthesis I; THF biosynthesis I
Pathway class: Folate Biosynthesis
Linked pathways: 5,6,7,8-tetrahydrofolate -> folate polyglutamylation; (7,8-dihydropterin-6-yl)methyl diphosphate -> 6-hydroxymethyl-dihydropterin diphosphate biosynthesis I; 4-aminobenzoate -> 4-aminobenzoate biosynthesis; a tetrahydrofolate -> folate polyglutamylation
Evidence in the reference record: experimental

Summary (from the reference record of this pathway):
General Background Tetrahydrofolate (vitamin B9) and its derivatives, commonly termed folates, are essential cofactors that facilitate the transfer of one-carbon units from donor molecules into important biosynthetic pathways leading to methionine, purine, and pyrimidine biosynthesis. Folates also mediate the interconversion of serine and glycine, play a role in histidine catabolism [PMID 11001804], and in plants are also involved in photorespiration, amino acid metabolism and chloroplastic protein biosynthesis [PMID 11960743] [PMID 12644692]. Folates are abundant in green leaves, and folic acid was initially isolated from a large amount (four tons) of spinach leaves. The name folate is derived from the Latin folium (leaf) [PMID 3067148]. Folates are modified by the addition of glutamate moieties conjugated one to another via a series of γ-glutamyl links to form an oligo-γ-glutamyl tail. The polyglutamylated forms are usually preferred by the enzymes that use folates since the turnover rate of those compounds is markedly increased [PMID 9190084]. In addition, in eukaryotic cells the glutamylated forms of folate facilitate the retention of the vitamin within the cell and its subcellular compartments [PMID 1916088]. The product of this pathway, tetrahydropteroyl mono-L-glutamate (tetrahydropteroylmonoglutamate, H4PteGlu1, THF), is merely the parent structure of this large family of coenzymes. Members of the family differ in the oxidation state of the pteridine ring, the character of the one-carbon substituent at the N5 and N10 positions (see folate transformations I), and the number of conjugated glutamate residues (see folate polyglutamylation). About This Pathway This pathway for the de novo biosynthesis of folates is found in bacteria, fungi, and plants. Folates are tripartite molecules and are made up of a pterin, 4-aminobenzoate and L-glutamate moieties. The first two are synthesized from GTP and chorismate, respectively (see pathway 6-hydroxymethyl-dihydropterin diphosphate biosynthesis I for the biosynthesis of the former). The consecutive action of the FolK, FolP, FolC, and FolA enzymes finally produces the final product, tetrahydropteroyl mono-L-glutamate [PMID 12039964]. In plants the pterin moiety is formed from GTP in the cytosol, which couples to pABA (synthesized in plastids) in mitochondria followed by subsequent glutamylation and reduction steps which may take place in cytosol, mitochondria and plastids [PMID 11960743, 11752472]. The recent discovery that folylpolyglutamate synthases are present in cytosol, mitochondria and plastids with each of them encoded by a different gene in Arabidopsis thaliana [PMID 11752472] points to the fact that at least parts of the pathway can be carried out independently in those compartments. In addition to the de novo pathway, many organisms also possess salvage pathways that are used to re-synthesize tetrahydrofolate from breakdown products of folates in the cell, such as 5 or 10-formyl-tetrahydrofolate. About Folates In Animals While plants and many microorganisms can synthesize folate coenzymes by the de novo synthesis pathway, vertebrates are absolutely dependent on nutritional sources, making folate a vitamin. Food folates exist mainly as N5-methyl-tetrahydropteroyl mono-L-glutamate (5-methyl-H4PteGlun) and 10-formyl-tetrahydrofolate mono-L-glutamate (formyl-H4PteGlun) [PMID 405403]. Polyglutamyl folates are hydrolyzed to folylmonoglutamates by γ-glutamyl hydrolase, and metabolized within the enterocyte into 5-methyl-H4PteGlu1. This monoglutamyl folate coenzyme is the plasma form of the vitamin [PMID 13906633, 2736319], and is transported to peripheral tissues where it is demethylated by the vitamin B12-dependent folylpolyglutamate γ-glutamyl hydrolase to monoglutamyl tetrahydrofolate (H4PteGlu1). Insufficient supply of the vitamin in vertebrates leads to anemia in adults, and has been shown to cause neural tube malformation in human embryos [PMID 11744531]. In addition, folate defficiency has been linked to a number of other birth defects, several types of cancer, dementia, affective disorders, Down's syndrom, and serious conditions affecting pregnancy outcome (for a review, see [PMID 11001804]).
